Peptidoglycan biosynthesis - Pseudomonas umsongensis
KEGG pathway pum00550
Organism: Pseudomonas umsongensis (Prokaryotes > Bacteria > other Gammaproteobacteria > Pseudomonas)
Projected from a reference pathway through KEGG orthologs, so not all of it need apply to this organism.
Only part of this genome's gene assignments is listed here.
Class: Metabolism > Glycan biosynthesis and metabolism

[Reactions]
- UDP-N-acetyl-alpha-D-glucosamine => UDP-N-acetyl-3-(1-carboxyvinyl)-D-glucosamine. Phosphoenolpyruvate + UDP-N-acetyl-alpha-D-glucosamine <=> UDP-N-acetyl-3-(1-carboxyvinyl)-D-glucosamine + Orthophosphate (R00660, EC 2.5.1.7). Catalysed by UDP-N-acetylglucosamine 1-carboxyvinyltransferase: murA (HGP31_04530).
- UDP-N-acetyl-3-(1-carboxyvinyl)-D-glucosamine => UDP-N-acetylmuramate. UDP-N-acetylmuramate + NAD+ <=> UDP-N-acetyl-3-(1-carboxyvinyl)-D-glucosamine + NADH + H+ (R03191, EC 1.3.1.98). Catalysed by UDP-N-acetylmuramate dehydrogenase: murB (HGP31_24000).
- UDP-N-acetylmuramate => UDP-N-acetylmuramoyl-L-alanine. ATP + UDP-N-acetylmuramate + L-Alanine <=> ADP + Orthophosphate + UDP-N-acetylmuramoyl-L-alanine (R03193, EC 6.3.2.8). Catalysed by UDP-N-acetylmuramate--alanine ligase: murC (HGP31_26065).
- UDP-N-acetylmuramoyl-L-alanine => UDP-N-acetylmuramoyl-L-alanyl-D-glutamate. ATP + UDP-N-acetylmuramoyl-L-alanine + D-Glutamate <=> ADP + Orthophosphate + UDP-N-acetylmuramoyl-L-alanyl-D-glutamate (R02783, EC 6.3.2.9). Catalysed by UDP-N-acetylmuramoylalanine--D-glutamate ligase: HGP31_26080.
- UDP-N-acetylmuramoyl-L-alanyl-gamma-D-glutamyl-L-lysine + D-Alanyl-D-alanine => UDPMurNAc(oyl-L-Ala-D-gamma-Glu-L-Lys-D-Ala-D-Ala). ATP + UDP-N-acetylmuramoyl-L-alanyl-gamma-D-glutamyl-L-lysine + D-Alanyl-D-alanine <=> ADP + Orthophosphate + UDPMurNAc(oyl-L-Ala-D-gamma-Glu-L-Lys-D-Ala-D-Ala) (R04573, EC 6.3.2.10). Catalysed by UDP-N-acetylmuramoyl-tripeptide--D-alanyl-D-alanine ligase: HGP31_26090.
- UDPMurNAc(oyl-L-Ala-D-gamma-Glu-L-Lys-D-Ala-D-Ala) + di-trans,poly-cis-Undecaprenyl phosphate => MurAc(oyl-L-Ala-D-gamma-Glu-L-Lys-D-Ala-D-Ala)-diphospho-undecaprenol. UDPMurNAc(oyl-L-Ala-D-gamma-Glu-L-Lys-D-Ala-D-Ala) + di-trans,poly-cis-Undecaprenyl phosphate <=> UMP + MurAc(oyl-L-Ala-D-gamma-Glu-L-Lys-D-Ala-D-Ala)-diphospho-undecaprenol (R05629, EC 2.7.8.13). Catalysed by phospho-N-acetylmuramoyl-pentapeptide-transferase: HGP31_26085.
- MurAc(oyl-L-Ala-D-gamma-Glu-L-Lys-D-Ala-D-Ala)-diphospho-undecaprenol => Undecaprenyl-diphospho-N-acetylmuramoyl-(N-acetylglucosamine)-L-alanyl-gamma-D-glutamyl-L-lysyl-D-alanyl-D-alanine. MurAc(oyl-L-Ala-D-gamma-Glu-L-Lys-D-Ala-D-Ala)-diphospho-undecaprenol + UDP-N-acetyl-alpha-D-glucosamine <=> Undecaprenyl-diphospho-N-acetylmuramoyl-(N-acetylglucosamine)-L-alanyl-gamma-D-glutamyl-L-lysyl-D-alanyl-D-alanine + UDP (R05662, EC 2.4.1.227). Catalysed by UDP-N-acetylglucosamine--N-acetylmuramyl-(pentapeptide) pyrophosphoryl-undecaprenol N-acetylglucosamine transferase: murG (HGP31_26070).
- UDP-N-acetylmuramoyl-L-alanyl-D-glutamate => UDP-N-acetylmuramoyl-L-alanyl-gamma-D-glutamyl-meso-2,6-diaminopimelate. ATP + UDP-N-acetylmuramoyl-L-alanyl-D-glutamate + meso-2,6-Diaminoheptanedioate <=> ADP + Orthophosphate + UDP-N-acetylmuramoyl-L-alanyl-gamma-D-glutamyl-meso-2,6-diaminopimelate (R02788, EC 6.3.2.13). Catalysed by UDP-N-acetylmuramoyl-L-alanyl-D-glutamate--2,6-diaminopimelate ligase: HGP31_26095.
- UDP-N-acetylmuramoyl-L-alanyl-gamma-D-glutamyl-meso-2,6-diaminopimelate + D-Alanyl-D-alanine => UDP-N-acetylmuramoyl-L-alanyl-D-glutamyl-6-carboxy-L-lysyl-D-alanyl-D-alanine. ATP + UDP-N-acetylmuramoyl-L-alanyl-gamma-D-glutamyl-meso-2,6-diaminopimelate + D-Alanyl-D-alanine <=> ADP + Orthophosphate + UDP-N-acetylmuramoyl-L-alanyl-D-glutamyl-6-carboxy-L-lysyl-D-alanyl-D-alanine (R04617, EC 6.3.2.10). Catalysed by UDP-N-acetylmuramoyl-tripeptide--D-alanyl-D-alanine ligase: HGP31_26090.
- UDP-N-acetylmuramoyl-L-alanyl-D-glutamyl-6-carboxy-L-lysyl-D-alanyl-D-alanine + di-trans,poly-cis-Undecaprenyl phosphate => Undecaprenyl-diphospho-N-acetylmuramoyl-L-alanyl-D-glutamyl-meso-2,6-diaminopimeloyl-D-alanyl-D-alanine. UDP-N-acetylmuramoyl-L-alanyl-D-glutamyl-6-carboxy-L-lysyl-D-alanyl-D-alanine + di-trans,poly-cis-Undecaprenyl phosphate <=> UMP + Undecaprenyl-diphospho-N-acetylmuramoyl-L-alanyl-D-glutamyl-meso-2,6-diaminopimeloyl-D-alanyl-D-alanine (R05630, EC 2.7.8.13). Catalysed by phospho-N-acetylmuramoyl-pentapeptide-transferase: HGP31_26085.
- Undecaprenyl-diphospho-N-acetylmuramoyl-L-alanyl-D-glutamyl-meso-2,6-diaminopimeloyl-D-alanyl-D-alanine => Undecaprenyl-diphospho-N-acetylmuramoyl-(N-acetylglucosamine)-L-alanyl-D-glutamyl-meso-2,6-diaminopimeloyl-D-alanyl-D-alanine. Undecaprenyl-diphospho-N-acetylmuramoyl-L-alanyl-D-glutamyl-meso-2,6-diaminopimeloyl-D-alanyl-D-alanine + UDP-N-acetyl-alpha-D-glucosamine <=> Undecaprenyl-diphospho-N-acetylmuramoyl-(N-acetylglucosamine)-L-alanyl-D-glutamyl-meso-2,6-diaminopimeloyl-D-alanyl-D-alanine + UDP (R05032, EC 2.4.1.227). Catalysed by UDP-N-acetylglucosamine--N-acetylmuramyl-(pentapeptide) pyrophosphoryl-undecaprenol N-acetylglucosamine transferase: murG.
- UDP-N-acetyl-3-(1-carboxyvinyl)-D-glucosamine => UDP-N-acetylmuramate. UDP-N-acetylmuramate + NADP+ <=> UDP-N-acetyl-3-(1-carboxyvinyl)-D-glucosamine + NADPH + H+ (R03192, EC 1.3.1.98). Catalysed by UDP-N-acetylmuramate dehydrogenase: murB.
- D-Alanine <=> D-Alanyl-D-alanine. ATP + 2 D-Alanine <=> ADP + Orthophosphate + D-Alanyl-D-alanine (R01150, EC 6.3.2.4). Catalysed by D-alanine-D-alanine ligase: HGP31_26060, ddlA (HGP31_26485).
- trans,trans-Farnesyl diphosphate => di-trans,poly-cis-Undecaprenyl diphosphate. trans,trans-Farnesyl diphosphate + 8 Isopentenyl diphosphate <=> di-trans,poly-cis-Undecaprenyl diphosphate + 8 Diphosphate (R06447, EC 2.5.1.31). Catalysed by undecaprenyl diphosphate synthase: uppS (HGP31_05950).
- di-trans,poly-cis-Undecaprenyl diphosphate => di-trans,poly-cis-Undecaprenyl phosphate. di-trans,poly-cis-Undecaprenyl diphosphate + H2O <=> di-trans,poly-cis-Undecaprenyl phosphate + Orthophosphate (R05627, EC 3.6.1.27). Catalysed by undecaprenyl-diphosphatase: HGP31_16320.

[Other genes on the map]
- HGP31_26100: penicillin-binding protein 2 [K03587; EC 3.4.16.4]
- ftsW (HGP31_26075): putative lipid II flippase FtsW [K03588; EC 2.4.99.28]
- mtgA (HGP31_29435): monofunctional biosynthetic peptidoglycan transglycosylase [K03814; EC 2.4.99.28]
- mrcB (HGP31_26635): penicillin-binding protein 1B [K05365; EC 2.4.99.28, 3.4.16.4]
- HGP31_02270: penicillin-binding protein 1A [K05366; EC 2.4.99.28, 3.4.16.4]
- mrdA (HGP31_22260): penicillin-binding protein 2 [K05515; EC 3.4.16.4]
- mrdA (HGP31_27640): penicillin-binding protein 2 [K05515; EC 3.4.16.4]
- rodA (HGP31_27635): rod shape-determining protein RodA [K05837; EC 2.4.99.28]
- HGP31_27620: D-alanyl-D-alanine carboxypeptidase [K07258; EC 3.4.16.4]
- dacB (HGP31_22615): D-alanyl-D-alanine carboxypeptidase/D-alanyl-D-alanine-endopeptidase [K07259; EC 3.4.16.4, 3.4.21.-]
